Organism: Bacillus spizizenii TU-B-10. Proteins placed by automatic annotation (unreviewed entries).

Sub-pathway: glycine from L-threonine
Step 1 of 2: L-threonine 3-dehydrogenase (EC 1.1.1.103). Genes: tdh (GYO_2054, G4NVC7)
  L-threonine + NAD(+) = (2S)-2-amino-3-oxobutanoate + NADH + H(+) [RHEA:13161]

Pathway: L-threonine degradation via oxydo-reductase pathway (amino-acid degradation) in Bacillus spizizenii TU-B-10.
